Organism: Actinomadura rudentiformis. Proteins placed by automatic annotation (unreviewed entries).

Member: phosphogluconate dehydratase (EC 4.2.1.12). Genes: edd (F8566_12410, A0A6H9Z4J3)
  6-phospho-D-gluconate = 2-dehydro-3-deoxy-6-phospho-D-gluconate + H2O [RHEA:17277]

Pathway: Entner-Doudoroff pathway (carbohydrate metabolism) in Actinomadura rudentiformis.
